Glycerolipid Metabolism (SMP0087230, PW088249)

Organism: Bos taurus
Category: Metabolite Pathway / Metabolic
Propagated by homology from SMP0000039

Steps:
1. 3-Phosphoglyceric acid + Adenosine triphosphate <=> Glyceric acid + Adenosine diphosphate; catalysed by Glycerate kinase (GLYCTK); EC 2.7.1.31; in Cytoplasm
2. Glyceric acid + NADP + Water <=> Glyceraldehyde + NADPH; catalysed by Aldehyde dehydrogenase family 3 member B1 (ALDH3B1); EC 1.2.1.5; in Cytosol
3. Glyceraldehyde + NADP <=> Glycerol + NADPH; catalysed by Aldose reductase (AKR1B1); EC 1.1.1.21; in Cytoplasm
4. Adenosine triphosphate + Glycerol => Glycerol 3-phosphate + Adenosine diphosphate; catalysed by Glycerol kinase (GK); EC 2.7.1.30; in Cytoplasm
5. Glycerol 3-phosphate + NAD <=> NADH + Dihydroxyacetone phosphate; catalysed by Glycerol-3-phosphate dehydrogenase [NAD(+)], cytoplasmic (GPD1); EC 1.1.1.8; in Cytoplasm
6. Quinone + Dihydroxyacetone phosphate => Hydroquinone + Glycerol 3-phosphate; catalysed by Glycerol-3-phosphate dehydrogenase, mitochondrial (GPD2); EC 1.1.5.3; in Mitochondrial Outer Membrane
7. Glycerol 3-phosphate [Endoplasmic Reticulum Membrane] + Palmityl-CoA [Endoplasmic Reticulum Membrane] => Coenzyme A [Mitochondrial Outer Membrane] + LPA(16:0/0:0) [Endoplasmic Reticulum Membrane]; catalysed by Glycerol-3-phosphate acyltransferase 1, mitochondrial (GPAM) in Endoplasmic Reticulum Membrane; EC 2.3.1.15
8. Palmityl-CoA [Endoplasmic Reticulum Membrane] + LPA(16:0/0:0) [Endoplasmic Reticulum Membrane] => PA(16:0/16:0) [Mitochondrial Outer Membrane] + Coenzyme A [Mitochondrial Outer Membrane]; catalysed by 1-acyl-sn-glycerol-3-phosphate acyltransferase alpha (AGPAT1) in Endoplasmic Reticulum Membrane; EC 2.3.1.51
9. PA(16:0/16:0) => Phosphate + DG(16:0/16:0/0:0); catalysed by Lipid phosphate phosphohydrolase 2 (PLPP2); EC 3.1.3.4; in Mitochondrial Outer Membrane
10. DG(16:0/16:0/0:0) + Water => MG(0:0/16:0/0:0) + Palmitic acid; catalysed by Hepatic triacylglycerol lipase (LIPC); EC 3.1.1.3; in Extracellular Space
11. MG(0:0/16:0/0:0) + Water => Glycerol + Palmitic acid; catalysed by Hepatic triacylglycerol lipase (LIPC); EC 3.1.1.3; in Extracellular Space
12. DG(16:0/16:0/0:0) + Palmityl-CoA => Coenzyme A + TG(16:0/16:0/16:0)[iso]; catalysed by 1-acyl-sn-glycerol-3-phosphate acyltransferase alpha (AGPAT1); EC 2.3.1.51; in Cytosol
13. TG(16:0/16:0/16:0)[iso] + Water => DG(16:0/16:0/0:0) + Palmitic acid; catalysed by Hepatic triacylglycerol lipase (LIPC); EC 3.1.1.3; in Cytosol
14. DG(16:0/16:0/0:0) [Mitochondrial Outer Membrane] + Adenosine triphosphate [Mitochondrial Outer Membrane] => PA(16:0/16:0) [Mitochondrial Outer Membrane] + Adenosine diphosphate [Endoplasmic Reticulum Membrane]; catalysed by Diacylglycerol kinase alpha (DGKA) in Endoplasmic Reticulum Membrane; EC 2.7.1.107
15. Water + PA(16:0/16:0) => Phosphate + DG(16:0/16:0/0:0); catalysed by Phospholipid phosphatase 2 (PLPP2); EC 3.1.3.4; in Endoplasmic Reticulum Membrane
16. TG(16:0/16:0/16:0)[iso] [Extracellular Space] + Water [Cell Membrane] => DG(16:0/16:0/0:0) [Cell Membrane] + Palmitic acid [Cell Membrane]; catalysed by Lipoprotein lipase (LPL) in Cell Membrane; EC 3.1.1.34

Linked pathways:
Glycolysis (SMP0000040) via 3-Phosphoglyceric acid; Fatty Acid Metabolism (SMP0000051) via Palmitic acid

Proteins:
Hepatic triacylglycerol lipase (LIPC, Q3SZ79); Diacylglycerol kinase alpha (DGKA, A0JN54); Phospholipid phosphatase 2 (PLPP2, Q2HJ61); Glycerate kinase (GLYCTK, Q2KJF7); 1-acyl-sn-glycerol-3-phosphate acyltransferase alpha (AGPAT1, Q95MP8); Glycerol kinase (GK, Q0IID9); Lipoprotein lipase (LPL, Q17R03); Glycerol-3-phosphate dehydrogenase, mitochondrial (GPD2, A6QLU1); Aldehyde dehydrogenase family 3 member B1 (ALDH3B1, A6QLG7); Glycerol-3-phosphate dehydrogenase [NAD(+)], cytoplasmic (GPD1, Q5EA88); Glycerol-3-phosphate acyltransferase 1, mitochondrial (GPAM, Q5GJ77); Aldose reductase (AKR1B1, P16116)

Metabolites:
3-Phosphoglyceric acid; Adenosine diphosphate; Adenosine triphosphate; Coenzyme A; DG(16:0/16:0/0:0); Dihydroxyacetone phosphate; Glyceraldehyde; Glyceric acid; Glycerol; Glycerol 3-phosphate; Hydroquinone; LPA(16:0/0:0); MG(0:0/16:0/0:0); NAD; NADH; NADP; NADPH; PA(16:0/16:0); Palmitic acid; Palmityl-CoA; Phosphate; Quinone; TG(16:0/16:0/16:0)[iso]; Water

Description:
The glycerolipid metabolism pathway describes the synthesis of glycerolipids such as monoacylglycerols (MAGs), diacylglycerols (DAGs), triacylglycerols (TAGs), phosphatidic acids (PAs), and lysophosphatidic acids (LPAs). The process begins with cytoplasmic 3-phosphoglyceric acid (a product of glycolysis). This molecule is dephosphorylated via the enzyme glycerate kinase to produce glyceric acid. Glyceric acid is then transformed to glycerol (via the action of aldehyde dehydrogenase and aldose reductase). The free, cytoplasmic glycerol can then be phosphorylated to glycerol-3-phosphate through the action of glycerol kinase. Glycerol-3-phosphate can then enter the endoplasmic reticulum where glycerol-3-phosphate acyltransferase (GPAT) may combine various acyl-CoA moieties (which donate acyl groups) to form lysophosphatidic (LPA) or phosphatidic acid (PA). The resulting phosphatidic acids can be dephosphorylated via lipid phosphate phosphohydrolase (also known as phosphatidate phosphatase) to produce diacylglycerols (DAGs). The resulting DAGs can be converted into triacylglycerols (TAGs) via the addition of another acyl group (contributed via acyl-CoA) and the action of 1-acyl-sn-glycerol-3-phosphate acyltransferase. Extracellularly, the triacylglycerols (TAGs) can be converted to monoacylglycerols (MAGs) through the action of hepatic triacylglycerol lipase. In addition to this cytoplasmic route of glycerolipid synthesis, another route via mitochondrial synthesis also exists. This route begins with glycerol-3-phosphate, which can be either derived from dihydroxyacetone phosphate (DHAP), a product of glycolysis (usually in the cytoplasm of liver or adipose tissue cells) or from glycerol itself. Glycerol-3-phosphate in the mitochondria is first acylated via acyl-coenzyme A (acyl-CoA) through the action of mitochondrial glycerol-3-phosphate acyltransferase to form lysophosphatidic acid (LPA). Once synthesized, lysophosphatidic acid is then acylated with another molecule of acyl-CoA via the action of 1-acyl-sn-glycerol-3-phosphate acetyltransferase to yield phosphatidic acid. Phosphatidic acid is then dephosphorylated to form diacylglycerol. Specifically, diacylglycerol is formed by the action of phosphatidate phosphatase (also known as lipid phosphate phosphohydrolase) on phosphatidic acid coupled with the release of a phosphate. The phosphatase exists as 3 isozymes. Diacylglycerol is a precursor to triacylglycerol (triglyceride), which is formed in the addition of a third fatty acid to the diacylglycerol by the action of diglyceride acyltransferase. Since diacylglycerol is synthesized via phosphatidic acid, it will usually contain a saturated fatty acid at the C-1 position on the glycerol moiety and an unsaturated fatty acid at the C-2 position. When the body uses stored fat as a source of energy, glycerol and fatty acids are released into the bloodstream. Fatty acids, stored as triglycerides in humans, are an important and a particularly rich source of energy. The energy yield from a gram of fatty acids is approximately 9 kcal/g (39 kJ/g), compared to 4 kcal/g (17 kJ/g) for carbohydrates. Since the hydrocarbon portion of fatty acids is hydrophobic, these molecules can be stored in a relatively anhydrous (water-free) environment. Fatty acids can hold more than six times the amount of energy than sugars on a weight basis. In other words, if you relied on sugars or carbohydrates to store energy, then you would need to carry 67.5 lb (31 kg) of glycogen to have the energy equivalent to 10 lb (5 kg) of fat.

References:
PMID 2105951, PMID 16305752, PMID 19393038, PMID 16276094, PMID 11860120, PMID 3536511, PMID 2885834, PMID 2674142